Organism: Amycolatopsis endophytica. Proteins placed by automatic annotation (unreviewed entries).

Sub-pathway: N(2)-acetyl-L-ornithine from L-glutamate
Step 1 of 4: amino-acid N-acetyltransferase (EC 2.3.1.1); glutamate N-acetyltransferase (EC 2.3.1.35). Genes: argJ (HNR02_006065, A0A853BCE5)
  L-glutamate + acetyl-CoA = N-acetyl-L-glutamate + CoA + H(+) [RHEA:24292]
  N(2)-acetyl-L-ornithine + L-glutamate = N-acetyl-L-glutamate + L-ornithine [RHEA:15349]
Step 2 of 4: acetylglutamate kinase (EC 2.7.2.8). Genes: argB (HNR02_006064, A0A853BBX2)
  N-acetyl-L-glutamate + ATP = N-acetyl-L-glutamyl 5-phosphate + ADP [RHEA:14629]
Step 3 of 4: N-acetyl-gamma-glutamyl-phosphate reductase (EC 1.2.1.38). Genes: argC (HNR02_006066, A0A853BDF4)
  N-acetyl-L-glutamate 5-semialdehyde + phosphate + NADP(+) = N-acetyl-L-glutamyl 5-phosphate + NADPH + H(+) [RHEA:21588]
Step 4 of 4: acetylornithine transaminase (EC 2.6.1.11). Genes: argD (HNR02_006063, A0A853BBD8)
  N(2)-acetyl-L-ornithine + 2-oxoglutarate = N-acetyl-L-glutamate 5-semialdehyde + L-glutamate [RHEA:18049]

Sub-pathway: carbamoyl phosphate from bicarbonate
Step 1 of 1: carbamoyl-phosphate synthase (glutamine-hydrolyzing) (EC 6.3.5.5). Genes: carA (HNR02_004425, A0A853B8K5)
  hydrogencarbonate + L-glutamine + 2 ATP + H2O = carbamoyl phosphate + L-glutamate + 2 ADP + phosphate + 2 H(+) [RHEA:18633]
  L-glutamine + H2O = L-glutamate + NH4(+) [RHEA:15889]
Step 1 of 1: carbamoyl-phosphate synthase (glutamine-hydrolyzing) (EC 6.3.5.5); carbamoyl-phosphate synthase (ammonia) (EC 6.3.4.16). Genes: carB (HNR02_004426, A0A853B748)
  hydrogencarbonate + L-glutamine + 2 ATP + H2O = carbamoyl phosphate + L-glutamate + 2 ADP + phosphate + 2 H(+) [RHEA:18633]
  hydrogencarbonate + NH4(+) + 2 ATP = carbamoyl phosphate + 2 ADP + phosphate + 2 H(+) [RHEA:18029]

Sub-pathway: L-arginine from L-ornithine and carbamoyl phosphate
Step 2 of 3: argininosuccinate synthase (EC 6.3.4.5). Genes: argG (HNR02_004756, A0A853B7Z4)
  L-citrulline + L-aspartate + ATP = 2-(N(omega)-L-arginino)succinate + AMP + diphosphate + H(+) [RHEA:10932]
Step 3 of 3: argininosuccinate lyase (EC 4.3.2.1). Genes: argH (HNR02_006060, A0A853BD30)
  2-(N(omega)-L-arginino)succinate = fumarate + L-arginine [RHEA:24020]

Not placed at a step:
Other members. Genes: argR (HNR02_006061, A0A853BE11)

Pathway: L-arginine biosynthesis (amino-acid biosynthesis) in Amycolatopsis endophytica.
